LPS lipid A biosynthesis in Vreelandella azerica

Class: Bacterial outer membrane biogenesis. Proteins placed by automatic annotation (unreviewed entries).

Member: UDP-3-O-(3-hydroxymyristoyl)glucosamine N-acyltransferase (EC 2.3.1.191). Genes: lpxD (HLB35_00650, A0A7Y3TV68)
  a UDP-3-O-[(3R)-3-hydroxyacyl]-alpha-D-glucosamine + a (3R)-hydroxyacyl-[ACP] = a UDP-2-N,3-O-bis[(3R)-3-hydroxyacyl]-alpha-D-glucosamine + holo-[ACP] + H(+) [RHEA:53836]
Member: lipid-A-disaccharide synthase (EC 2.4.1.182). Genes: lpxB (HLB35_00665, A0A7Y3TV13)
  a lipid X + a UDP-2-N,3-O-bis[(3R)-3-hydroxyacyl]-alpha-D-glucosamine = a lipid A disaccharide + UDP + H(+) [RHEA:67828]
